Tetrahydrofolate biosynthesis in Pectobacterium parmentieri

Class: Cofactor biosynthesis. Proteins placed by automatic annotation (unreviewed entries).

Sub-pathway: 2-amino-4-hydroxy-6-hydroxymethyl-7,8-dihydropteridine diphosphate from 7,8-dihydroneopterin triphosphate
Step 3 of 4: dihydroneopterin aldolase (EC 4.1.2.25); 7,8-dihydroneopterin epimerase (EC 5.1.99.8). Genes: W5S_3706 (A0A0H3ICM8)
  7,8-dihydroneopterin = 6-hydroxymethyl-7,8-dihydropterin + glycolaldehyde [RHEA:10540]
  7,8-dihydroneopterin = 7,8-dihydromonapterin [RHEA:45328]

Sub-pathway: 7,8-dihydrofolate from 2-amino-4-hydroxy-6-hydroxymethyl-7,8-dihydropteridine diphosphate and 4-aminobenzoate
Step 1 of 2: dihydropteroate synthase (EC 2.5.1.15). Genes: W5S_0703 (A0A0H3I2L9)
  (7,8-dihydropterin-6-yl)methyl diphosphate + 4-aminobenzoate = 7,8-dihydropteroate + diphosphate [RHEA:19949]
Step 2 of 2: tetrahydrofolate synthase (EC 6.3.2.17); dihydrofolate synthase (EC 6.3.2.12). Genes: W5S_1352 (A0A0H3I688)
  (6S)-5,6,7,8-tetrahydrofolyl-(gamma-L-Glu)(n) + L-glutamate + ATP = (6S)-5,6,7,8-tetrahydrofolyl-(gamma-L-Glu)(n+1) + ADP + phosphate + H(+) [RHEA:10580]
  7,8-dihydropteroate + L-glutamate + ATP = 7,8-dihydrofolate + ADP + phosphate + H(+) [RHEA:23584]
  10-formyltetrahydrofolyl-(gamma-L-Glu)(n) + L-glutamate + ATP = 10-formyltetrahydrofolyl-(gamma-L-Glu)(n+1) + ADP + phosphate + H(+) [RHEA:51904]
  (6R)-5,10-methylenetetrahydrofolyl-(gamma-L-Glu)(n) + L-glutamate + ATP = (6R)-5,10-methylenetetrahydrofolyl-(gamma-L-Glu)(n+1) + ADP + phosphate + H(+) [RHEA:51912]

Sub-pathway: 5,6,7,8-tetrahydrofolate from 7,8-dihydrofolate
Step 1 of 1: dihydrofolate reductase (EC 1.5.1.3). Genes: W5S_3985 (A0A0H3I990)
  (6S)-5,6,7,8-tetrahydrofolate + NADP(+) = 7,8-dihydrofolate + NADPH + H(+) [RHEA:15009]

Not placed at a step:
Other members. Genes: W5S_1065 (A0A0H3HZB0)
